GDNF/RET signaling axis
Sus scrofa pathway, WikiPathways WP4830
This pathway was inferred from Mus musculus pathway [WP4820_109222.gpml] with a 100.0% conversion rate.
Classified as: kidney cell; CAKUT; kidney disease; regulatory pathway

GDNF-RET signalling is at the core of the signalling network in kidney development. These signalling interactions between the metanephric mesenchyme and the nephric duct are crucial to ensure the induction of the ureter from the nephric duct.

How the pathway is wired (the order is not curated; it follows the arrows of the diagram):
1. (FOXC1, SOX11, FOXC2, ROBO2) -| GDNF
2. (IFT27, HSPB11) stimulates GLI3
3. GLI3 -| GREM1
4. GREM1 -| BMP4
5. BMP4 -| RET
6. ROBO2 -> SLIT2
7. ROBO1 stimulates SLIT2 (PMID 29194579)
8. AGTR2 -| SPRY1
9. SPRY1 -| RET
10. FAT4 -| RET:GFRA1:GDNF complex
11. FAT4 binds RET
12. HNF1B stimulates GFRA1
13. HNF1B stimulates RET
14. HNF1B stimulates PAX2
15. PAX2 stimulates GATA3
16. GATA3 stimulates RET
17. (HOXC11, SIX2, HOXA11, EYA1, PAX2, SALL1, HOXD11) stimulates GDNF (PMID 15141091, 17785448)
18. GDNF binds RET (stimulated by GFRA1)
19. WT1 stimulates ALDH1A2 (PMID 32715478)
20. ALDH1A2 stimulates RET (PMID 10021334)
21. SOX17 -| CTNNB1 (PMID 20960469)
22. CTNNB1 -| GATA3 (PMID 19112489)
23. LHX1 -> LHX1

Members (31): ALDH1A2, ROBO1, HNF1B, HOXC11, SIX2, WT1, HOXA11, RET, GFRA1, SPRY1, FOXC1, SOX17, EYA1, SOX11, PAX2, SALL1, AGTR2, FOXC2, GDNF, GATA3, FAT4, ROBO2, GLI3, BMP4, IFT27, HSPB11, LHX1, SLIT2, CTNNB1, GREM1, HOXD11

Diagram labels: Maintenance; Repulsion; Legend; Binding; Inhibition; GDNF/RET complex; Stimulation; Metanephric mesenchyme; Nephrogenic cord; Nephric duct
Notes on components:
- FAT4: Inhibits the complex by binding to RET and blocking complex formation.
Literature for components:
- EYA1: PMID 16971658, 9361030
- PAX2: PMID 16971658
- SALL1: PMID 16971658, 9425907
- CTNNB1: PMID 29357412
References:
- Mendelsohn C et al. (1999) Stromal cells mediate retinoid-dependent functions essential for renal development. Development. PMID 10021334
- Gimelli S et al. (2010) Mutations in SOX17 are associated with congenital anomalies of the kidney and the urinary tract. Hum Mutat. PMID 20960469
- Weber S et al. (2006) Prevalence of mutations in renal developmental genes in children with renal hypodysplasia: results of the ESCAPE study. J Am Soc Nephrol. PMID 16971658
- Boivin FJ et al. (2018) β-Catenin in stromal progenitors controls medullary stromal development. Am J Physiol Renal Physiol. PMID 29357412
- Kohlhase J et al. (1998) Mutations in the SALL1 putative transcription factor gene cause Townes-Brocks syndrome. Nat Genet. PMID 9425907
- Grote D et al. (2008) Gata3 acts downstream of beta-catenin signaling to prevent ectopic metanephric kidney induction. PLoS Genet. PMID 19112489
- Abdelhak S et al. (1997) Clustering of mutations responsible for branchio-oto-renal (BOR) syndrome in the eyes absent homologous region (eyaHR) of EYA1. Hum Mol Genet. PMID 9361030
- Gong KQ et al. (2007) A Hox-Eya-Pax complex regulates early kidney developmental gene expression. Mol Cell Biol. PMID 17785448
- Kozlov VM et al. (2020) Duplex kidney formation: developmental mechanisms and genetic predisposition. F1000Res. PMID 32030122
- Rasmussen M et al. (2018) Targeted gene sequencing and whole-exome sequencing in autopsied fetuses with prenatally diagnosed kidney anomalies. Clin Genet. PMID 29194579
- Ruf RG et al. (2004) SIX1 mutations cause branchio-oto-renal syndrome by disruption of EYA1-SIX1-DNA complexes. Proc Natl Acad Sci U S A. PMID 15141091
- Weiss AC et al. (2020) Expansion of the renal capsular stroma, ureteric bud branching defects and cryptorchidism in mice with Wilms tumor 1 gene deletion in the stromal compartment of the developing kidney. J Pathol. PMID 32715478